Organism: Solanum lycopersicum
Source: MapMan bin assignment (MapMan store resource 539)

Genes assigned to this bin (2):
- LOC101265046 (cold-responsive protein kinase 1-like)
- LOC101266872 (cold-responsive protein kinase 1)

MapMan bin: External stimuli response > temperature > cold response > cold-responsive protein kinase (CRPK)
Identifier: 26.4.3.3
Parent bin: External stimuli response > temperature > cold response
